Organism: Methylobacter tundripaludum SV96. Proteins placed by automatic annotation (unreviewed entries).

Sub-pathway: L-valine from pyruvate
Step 1 of 4: acetolactate synthase (EC 2.2.1.6). Genes: Mettu_2397 (G3IQX0), Mettu_2398 (G3IQX1)
  2 pyruvate + H(+) = (2S)-2-acetolactate + CO2 [RHEA:25249]
Step 2 of 4: ketol-acid reductoisomerase (NADP(+)) (EC 1.1.1.86); ketol-acid reductoisomerase [NAD(P)(+)] (EC 1.1.1.383). Genes: ilvC (Mettu_2399, G3IQX2)
  (2R)-2,3-dihydroxy-3-methylbutanoate + NADP(+) = (2S)-2-acetolactate + NADPH + H(+) [RHEA:22068]
  (2R,3R)-2,3-dihydroxy-3-methylpentanoate + NADP(+) = (S)-2-ethyl-2-hydroxy-3-oxobutanoate + NADPH + H(+) [RHEA:13493]
Step 3 of 4: dihydroxy-acid dehydratase (EC 4.2.1.9). Genes: ilvD (Mettu_0785, G3IX53), ilvD (Mettu_2231, G3IXH2)
  (2R)-2,3-dihydroxy-3-methylbutanoate = 3-methyl-2-oxobutanoate + H2O [RHEA:24809]
  (2R,3R)-2,3-dihydroxy-3-methylpentanoate = (S)-3-methyl-2-oxopentanoate + H2O [RHEA:27694]
Step 4 of 4: branched-chain-amino-acid transaminase (EC 2.6.1.42). Genes: ilvE (Mettu_1908, G3IWD5)
  L-isoleucine + 2-oxoglutarate = (S)-3-methyl-2-oxopentanoate + L-glutamate [RHEA:24801]
  L-valine + 2-oxoglutarate = 3-methyl-2-oxobutanoate + L-glutamate [RHEA:24813]
  L-leucine + 2-oxoglutarate = 4-methyl-2-oxopentanoate + L-glutamate [RHEA:18321]

Pathway: L-valine biosynthesis (amino-acid biosynthesis) in Methylobacter tundripaludum SV96.
